# Coenzyme metabolism > thiamine pyrophosphate biosynthesis

Organism: Quercus lobata
Source: MapMan bin assignment (PLAZA 5.0)

Coenzyme metabolism > thiamine pyrophosphate biosynthesis > hydroxymethylpyrimidine diphosphate biosynthesis (4):
LOC115959738, QL03p029148, TH1, THIC

Coenzyme metabolism > thiamine pyrophosphate biosynthesis > thiazole biosynthesis (5):
LOC115972735, LOC115956034, LOC115988494, LOC115956545, LOC115995100

Coenzyme metabolism > thiamine pyrophosphate biosynthesis > thiamine diphosphokinase (2):
- QL12p026683
- LOC115969954 (thiamine pyrophosphokinase 1-like)

Identifier: 7.2
Parent bin: Coenzyme metabolism
Child terms with annotated genes: Coenzyme metabolism > thiamine pyrophosphate biosynthesis > hydroxymethylpyrimidine diphosphate biosynthesis (4); Coenzyme metabolism > thiamine pyrophosphate biosynthesis > thiazole biosynthesis (5); Coenzyme metabolism > thiamine pyrophosphate biosynthesis > thiamine diphosphokinase (2)
